Carbohydrate-active enzymes of one genome, by CAZy family (locus or protein name [GenBank protein]).
Glycoside Hydrolases (GH) in 38 proteins; GlycosylTransferases (GT) in 36 proteins; Polysaccharide Lyases (PL) in 2 proteins; Carbohydrate Esterases (CE) in 4 proteins; Carbohydrate-Binding Modules (CBM) in 7 proteins

GH1 (1): C4J88_1989 [AZF36772.1]
GH3 (2): C4J88_1505 [AZF36302.1]; C4J88_1331 [AZF36130.1]
GH13 (4): C4J88_3001 [AZF37780.1]; C4J88_3128 [AZF37907.1]; C4J88_3129 [AZF37908.1]; C4J88_2854 [AZF37636.1]
GH15 (1): C4J88_1853 [AZF36637.1]
GH17 (1): C4J88_1711 [AZF36508.1]
GH17+GT2 (1): C4J88_1209 [AZF36008.1]
GH19 (1): C4J88_1143 [AZF35942.1]
GH23 (6): C4J88_3956 [AZF38720.1]; C4J88_4388 [AZF39139.1]; C4J88_2097 (fragment) [AZF36880.1]; C4J88_1491 [AZF36288.1]; C4J88_1616 [AZF36413.1]; C4J88_1425 [AZF36222.1]
GH23+CBM50+CBM50 (1): C4J88_2562 [AZF37345.1]
GH25 (1): C4J88_2151 (fragment) [AZF36934.1]
GH39 (1): C4J88_1843 [AZF36627.1]
GH50 (1): C4J88_1274 [AZF36073.1]
GH68 (1): C4J88_2152 [AZF36935.1]
GH73 (1): C4J88_3809 [AZF38573.1]
GH77 (1): C4J88_3000 [AZF37779.1]
GH102 (1): C4J88_0383 [AZF35196.1]
GH103 (2): C4J88_4754 [AZF39497.1]; C4J88_4747 [AZF39490.1]
GH186 (2): C4J88_0375 [AZF35188.1]; C4J88_1169 [AZF35968.1]
GHnc (5): C4J88_2002 [AZF36785.1]; C4J88_2424 [AZF37207.1]; C4J88_1923 [AZF36707.1]; C4J88_4057 [AZF38820.1]; C4J88_4753 [AZF39496.1]
GT2 (8): C4J88_2768 [AZF37551.1]; C4J88_1847 [AZF36631.1]; C4J88_0958 [AZF35757.1]; C4J88_0432 [AZF35245.1]; C4J88_1593 [AZF36390.1]; C4J88_0163 [AZF34979.1]; C4J88_0376 [AZF35189.1]; C4J88_0478 [AZF35291.1]
GT4 (9): C4J88_1841 [AZF36625.1]; C4J88_1844 [AZF36628.1]; C4J88_1987 [AZF36770.1]; C4J88_0467 [AZF35280.1]; C4J88_1842 [AZF36626.1]; C4J88_0477 [AZF35290.1]; C4J88_4514 [AZF39264.1]; C4J88_4292 [AZF39045.1]; C4J88_1582 (fragment) [AZF36379.1]
GT5 (1): C4J88_2998 [AZF37777.1]
GT9 (2): C4J88_0466 [AZF35279.1]; C4J88_0465 [AZF35278.1]
GT19 (1): C4J88_1234 [AZF36033.1]
GT28 (1): C4J88_0917 [AZF35716.1]
GT30 (1): C4J88_0487 [AZF35300.1]
GT35 (1): C4J88_0354 [AZF35167.1]
GT51 (4): C4J88_0623 [AZF35434.1]; C4J88_5124 [AZF39857.1]; C4J88_5031 [AZF39764.1]; C4J88_4578 [AZF39323.1]
GT83 (2): C4J88_2771 [AZF37554.1]; C4J88_3463 [AZF38237.1]
GT104 (1): C4J88_1640 [AZF36437.1]
GT119 (2): C4J88_0916 [AZF35715.1]; C4J88_4755 [AZF39498.1]
GT121 (1): C4J88_0479 [AZF35292.1]
GTnc (1): C4J88_2269 [AZF37052.1]
PL5 (1): C4J88_0951 [AZF35750.1]
PL7 (1): C4J88_0396 [AZF35209.1]
CE4 (1): C4J88_3727 [AZF38491.1]
CE4+GH153 (1): C4J88_0162 [AZF34978.1]
CE9 (1): C4J88_4380 [AZF39131.1]
CE11 (1): C4J88_0923 [AZF35722.1]
CBM48+GH13 (3): C4J88_3003 [AZF37782.1]; C4J88_2999 [AZF37778.1]; C4J88_3127 [AZF37906.1]
CBM50 (3): C4J88_0289 [AZF35104.1]; C4J88_0518 [AZF35331.1]; C4J88_1252 [AZF36051.1]

Name of this entry: Pseudomonas sp. R4-39-08.